Pathway: DNA replication - Candidatus Woesebacteria bacterium GW2011_GWF1_31_35
KEGG pathway wba03030
Organism: Candidatus Woesebacteria bacterium GW2011_GWF1_31_35 (Prokaryotes > Bacteria > Bacteria incertae sedis > Bacteria candidate phyla)
Genes are placed on KEGG's reference pathway by orthology. The organism may not use every step.
Only part of this genome's gene assignments is listed here.
Class: Genetic Information Processing > Replication and repair

Genes
UR17_C0001G0630: replicative DNA helicase, replicative DNA helicase [K02314; EC 5.6.2.3]
UR17_C0001G0321: primase, DNA primase protein [K02316; EC 2.7.7.101]
UR17_C0001G0810: polymerase III subunit alpha, DNA polymerase III subunit alpha protein [K02337; EC 2.7.7.7]
UR17_C0001G0658: polymerase III subunit delta', DNA polymerase III subunit delta' protein [K02341; EC 2.7.7.7]
UR17_C0001G0592: polymerase III subunit gamma and tau, DNA polymerase III subunit gamma/tau protein [K02343; EC 2.7.7.7]
